Riboflavin biosynthesis in Desulfomicrobium baculatum DSM 4028

Class: Cofactor biosynthesis. Proteins placed by automatic annotation (unreviewed entries).

Sub-pathway: 2-hydroxy-3-oxobutyl phosphate from D-ribulose 5-phosphate
Step 1 of 1: 3,4-dihydroxy-2-butanone-4-phosphate synthase (EC 4.1.99.12). Genes: ribB (Dbac_0862, C7LPD7)
  D-ribulose 5-phosphate = (2S)-2-hydroxy-3-oxobutyl phosphate + formate + H(+) [RHEA:18457]
Step 1 of 1: 3,4-dihydroxy-2-butanone-4-phosphate synthase (EC 4.1.99.12); GTP cyclohydrolase II (EC 3.5.4.25). Genes: ribBA (Dbac_0060, C7LSH6)
  D-ribulose 5-phosphate = (2S)-2-hydroxy-3-oxobutyl phosphate + formate + H(+) [RHEA:18457]
  GTP + 4 H2O = 2,5-diamino-6-hydroxy-4-(5-phosphoribosylamino)-pyrimidine + formate + 2 phosphate + 3 H(+) [RHEA:23704]

Sub-pathway: 5-amino-6-(D-ribitylamino)uracil from GTP
Step 2 of 4: diaminohydroxyphosphoribosylaminopyrimidine deaminase (EC 3.5.4.26); 5-amino-6-(5-phosphoribosylamino)uracil reductase (EC 1.1.1.193). Genes: Dbac_0062 (C7LSH8)
  2,5-diamino-6-hydroxy-4-(5-phosphoribosylamino)-pyrimidine + H2O + H(+) = 5-amino-6-(5-phospho-D-ribosylamino)uracil + NH4(+) [RHEA:21868]
  5-amino-6-(5-phospho-D-ribitylamino)uracil + NADP(+) = 5-amino-6-(5-phospho-D-ribosylamino)uracil + NADPH + H(+) [RHEA:17845]

Sub-pathway: riboflavin from 2-hydroxy-3-oxobutyl phosphate and 5-amino-6-(D-ribitylamino)uracil
Step 1 of 2: 6,7-dimethyl-8-ribityllumazine synthase (EC 2.5.1.78). Genes: ribH (Dbac_0059, C7LSH5)
  (2S)-2-hydroxy-3-oxobutyl phosphate + 5-amino-6-(D-ribitylamino)uracil = 6,7-dimethyl-8-(1-D-ribityl)lumazine + phosphate + 2 H2O + H(+) [RHEA:26152]
